# Cell cycle organisation > cytokinesis > cell-plate formation > SNARE cell-plate vesicle fusion complex > Qa-SNARE component KNOLLE

Organism: Triticum aestivum
Source: MapMan bin assignment (PLAZA 5.0)

Genes assigned to this bin (3):
- LOC123086944 (syntaxin-related protein KNOLLE)
- LOC123091032 (syntaxin-related protein KNOLLE)
- LOC123096037 (syntaxin-related protein KNOLLE)

Identifier: 13.4.2.3.1
Parent bin: Cell cycle organisation > cytokinesis > cell-plate formation > SNARE cell-plate vesicle fusion complex
